# Protein biosynthesis > ribosome biogenesis > large ribosomal subunit (LSU) > LSU processome > pre-60S ribosomal subunit nuclear export > export factor (Bud20)

Organism: Triticum dicoccoides
Source: MapMan bin assignment (PLAZA 5.0)

Genes assigned to this bin (2):
- LOC119286938 (zinc finger protein 593-like)
- LOC119294769 (zinc finger protein 593-like)

Identifier: 17.1.2.2.2.3
Parent bin: Protein biosynthesis > ribosome biogenesis > large ribosomal subunit (LSU) > LSU processome > pre-60S ribosomal subunit nuclear export
